Menaquinone biosynthesis in Qipengyuania nanhaisediminis

Class: Quinol/quinone metabolism. Proteins placed by automatic annotation (unreviewed entries).

Sub-pathway: menaquinol from 1,4-dihydroxy-2-naphthoate
Step 2 of 2: demethylmenaquinone methyltransferase (EC 2.1.1.163); 2-methoxy-6-polyprenyl-1,4-benzoquinol methylase (EC 2.1.1.201). Genes: ubiE (SAMN04488060_0240, A0A1I5KHP1)
  a 2-demethylmenaquinol + S-adenosyl-L-methionine = a menaquinol + S-adenosyl-L-homocysteine + H(+) [RHEA:42640]
  a 2-methoxy-6-(all-trans-polyprenyl)benzene-1,4-diol + S-adenosyl-L-methionine = a 5-methoxy-2-methyl-3-(all-trans-polyprenyl)benzene-1,4-diol + S-adenosyl-L-homocysteine + H(+) [RHEA:28286]
